Dimethylallyl diphosphate biosynthesis in Streptomyces noursei

Class: Isoprenoid biosynthesis. Proteins placed by automatic annotation (unreviewed entries).

Sub-pathway: dimethylallyl diphosphate from (2E)-4-hydroxy-3-methylbutenyl diphosphate
Step 1 of 1: 4-hydroxy-3-methylbut-2-enyl diphosphate reductase (EC 1.17.7.4). Genes: ispH (AOB60_35135, A0A2N8PDP3)
  isopentenyl diphosphate + 2 oxidized [2Fe-2S]-[ferredoxin] + H2O = (2E)-4-hydroxy-3-methylbut-2-enyl diphosphate + 2 reduced [2Fe-2S]-[ferredoxin] + 2 H(+) [RHEA:24488]
  dimethylallyl diphosphate + 2 oxidized [2Fe-2S]-[ferredoxin] + H2O = (2E)-4-hydroxy-3-methylbut-2-enyl diphosphate + 2 reduced [2Fe-2S]-[ferredoxin] + 2 H(+) [RHEA:24825]

Sub-pathway: dimethylallyl diphosphate from isopentenyl diphosphate
Step 1 of 1: isopentenyl-diphosphate Delta-isomerase (EC 5.3.3.2). Genes: idi (AOB60_27570, A0A2N8PA94)
  isopentenyl diphosphate = dimethylallyl diphosphate [RHEA:23284]
